Cell cycle organisation > germline development > gamete fusion
Oryza sativa ssp. japonica, MapMan bin assignment (PLAZA 5.0)

Identifier: 13.7.2
Parent bin: Cell cycle organisation > germline development
Child terms with annotated genes: Cell cycle organisation > germline development > gamete fusion > gamete membrane fusogen (HAP2) (2); Cell cycle organisation > germline development > gamete fusion > gamete interaction factor (EC1) (2)

Cell cycle organisation > germline development > gamete fusion > gamete membrane fusogen (HAP2) (2):
LOC4338255, LOC4347632

Cell cycle organisation > germline development > gamete fusion > gamete interaction factor (EC1) (2):
- LOC4332540 (egg cell-secreted protein 1.3)
- LOC4349877 (egg cell-secreted protein 1.2)
